# Carbohydrate metabolism > plastidial glycolysis > glyceraldehyde 3-phosphate dehydrogenase

Organism: Oryza sativa Kitaake
Source: MapMan bin assignment (PLAZA 5.0)

Genes assigned to this bin (2):
- OsKitaake02g056600
- OsKitaake06g245900

Identifier: 3.12.4
Parent bin: Carbohydrate metabolism > plastidial glycolysis
